L-arabinose degradation via L-arabinitol in Aspergillus hiratsukae

Class: Carbohydrate degradation. Proteins placed by automatic annotation (unreviewed entries).

Sub-pathway: D-xylulose 5-phosphate from L-arabinose (fungal route)
Step 4 of 5: D-xylulose reductase (EC 1.1.1.9). Genes: CNMCM5793_009326 (A0A8H6P8Y9), CNMCM5793_000105 (A0A8H6PVG6)
  xylitol + NAD(+) = D-xylulose + NADH + H(+) [RHEA:20433]

Not placed at a step:
Other members. Genes: CNMCM5793_009638 (A0A8H6UBJ2)
